Organism: Rattus norvegicus (translated from human by orthology)

Regulation collected from pathway and interaction resources:
A6J4J4 acts on [this gene product] [SPIKE; PMID 20164059]
A0A0G2JSI8 regulates transcription of [this gene product] [HTRIdb; PMID 20610535]

Target: Champ1
Identifier: A6IWF8